# Photosynthesis > photophosphorylation > cytochrome b6/f complex > assembly > assembly factor (HCF153)

Organism: Glycine max
Source: MapMan bin assignment (MapMan store resource 533)

Genes assigned to this bin (2):
- LOC100797970 (uncharacterized LOC100797970)
- glyma.04g142000

Identifier: 1.1.2.9.3
Parent bin: Photosynthesis > photophosphorylation > cytochrome b6/f complex > assembly
